rosmarinic acid biosynthesis II

Organism: Solanum tuberosum
Source: PotatoCyc table of 20230103 (computationally predicted pathway/genome database)

Reaction steps:
1. 5,6,7,8-tetrahydrobiopterin + L-tyrosine + dioxygen => L-dopa + 4a-hydroxy-L-erythro-5,6,7,8-tetrahydrobiopterin (EC 1.14.16.2; TYROSINE-3-MONOOXYGENASE-RXN)
   no enzyme is linked to this step in the database
2. L-dopa + 2-oxoglutarate <=> 3-(3,4-dihydroxyphenyl)pyruvate + L-glutamate (EC 2.6.1.49; 2.6.1.49-RXN)
   no enzyme is linked to this step in the database
3. 3-(3,4-dihydroxyphenyl)pyruvate + NAD(P)H + H+ => (R)-3-(3,4-dihydroxyphenyl)lactate + NAD(P)+ (EC 1.1.1.237; RXN-7632)
   enzyme: hydroxyphenyllactate dehydrogenase, encoded by Soltu.DM.03G035360, Soltu.DM.03G035370, Soltu.DM.03G035380, Soltu.DM.12G010440, Soltu.DM.12G010450
4. (R)-3-(3,4-dihydroxyphenyl)lactate + (E)-caffeoyl-CoA => rosmarinate + coenzyme A (EC 2.3.1.140; RXN-7633)
   no enzyme is linked to this step in the database

Genes (5): Soltu.DM.03G035360, Soltu.DM.03G035370, Soltu.DM.03G035380, Soltu.DM.12G010440, Soltu.DM.12G010450

Identifier: PWY-5049
Pathway class: Rosmarinate Biosynthesis
Part of: superpathway of rosmarinic acid biosynthesis
Evidence in the reference record: computational

Summary (from the reference record of this pathway):
General background: Rosmarinic acid (RA) is an ester of caffeic acid and 3,4-dihydrophenyllactic acid and is widely spread in species of the Lamiaceae and Boraginaceae [PMID 12482446] but also occurs in lower plants such as ferns and hornworts [PMID 12721853]. RA biosynthesis has been first investigated in Mentha arvense and Mentha piperita [PMID 5484678] confirming the involvement of two parallel pathways for the making of rosmarinic acid. The metabolic origin for the formation of the two crucial compounds coumaroyl-CoA and 4-hydroxyphenyllactate was identified as L-phenylalanine and L-tyrosine, respectively. Further research led to the clarification of the biosynthetic route in Coleus blumei (syn. Solenostemon scutellarioides) [PMID 12482446]. About the pathway: The most experimental support for the RA biosynthesis has been obtained from species of the Lamiaceae family (Coleus blumei, Anchusa officinalis) elucidating the detailed enzymatic steps resulting in the formation of RA (rosmarinic acid biosynthesis I). However, several enzymes of this pathway possess the ability to convert different substrates with comparable efficiency indicating that the production of rosmarinic acid may also be accomplished via a pathway variant (this pathway). Two crucial steps in the RA biosynthetic route comprise the reduction of 4-hydroxyphenylpyruvate to 4-hydroxyphenyllactate (hydroxyphenylpyruvate reductase - [PMID 15284489]) and the subsequent connection of this RA intermediate with coumaroyl-CoA in a transesterification reaction catalyzed by rosmarinic acid synthase. In addition to their usual monohydroxylated substrates both enzymes convert readily the corresponding dihydroxylated substrates to 3,4-dihydroxyphenyllactic acid (DHPL) [PMID 15284489]and rosmarinic acid, respectively. The enzyme catalyzing the entry step into this potential pathway is tyrosine hydroxylase (EC 1.14.16.2) and has been purified from Portulaca grandiflora. The formation of L-3,4-dihydroxyphenylalanine (DOPA) can also be accomplished by the action of polyphenol oxidases (EC 1.10.3.1) (e.g. [PMID 7948897]). The following reaction (transamination to 3,4-dihydroxypyruvate) has been found to be occurring in animals and bacteria but remains to be validated for plants. It is not known precisely at what stage in the rosmarinic acid biosynthesis the two hydroxygroups in the 3- and 3'-position of the phenolic rings are introduced. At present the depicted pathway can not be ruled out but it is more likely that the major biogenesis of RA proceeds via the pathway described in rosmarinic acid biosynthesis I.
